Organism: Homo sapiens
Evidence: text mining, prediction, high-throughput screens or automatic expansion of pathway diagrams; not curated as such by hand

Text-mined or predicted regulation:
- Transcription factors without a cited paper, each regulates transcription of [this gene product]: CEBPA [PAZAR, DoRothEA confidence D]

Intercellular roles and location: intracellular

Target: RFLNB
Identifier: Q8N5W9
Protein name: Refilin-B